Acetyl-CoA biosynthesis in Neonectria ditissima

Class: Metabolic intermediate biosynthesis. Proteins placed by automatic annotation (unreviewed entries).

Sub-pathway: acetyl-CoA from acetate
Step 1 of 2: acetate kinase (EC 2.7.2.1). Genes: AK830_g8446 (A0A0P7BCD8)
  acetate + ATP = acetyl phosphate + ADP [RHEA:11352]
